# Protein modification > phosphorylation > TKL protein kinase superfamily > protein kinase (LRR-V)

Organism: Triticum turgidum
Source: MapMan bin assignment (PLAZA 5.0)

Genes assigned to this bin (12):
TRITD2Av1G053040, TRITD2Bv1G064720, TRITD4Av1G000460, TRITD4Bv1G173970, TRITD5Av1G195210, TRITD5Bv1G188020, TRITD6Av1G068360, TRITD6Av1G072900, TRITD6Bv1G074290, TRITD6Bv1G077620, TRITD7Av1G210100, TRITD7Bv1G162470

Identifier: 18.4.1.5
Parent bin: Protein modification > phosphorylation > TKL protein kinase superfamily
